A KEGG organism pathway
Organism: Pseudomonas syringae pv. tomato DC3000 (Prokaryotes > Bacteria > other Gammaproteobacteria > Pseudomonas)
Derived from the reference map by orthology, which does not show that the pathway is active here.

Genes
- mutS (PSPTO_4058): DNA mismatch repair protein MutS [K03555]
- mutL (PSPTO_4944): DNA mismatch repair protein MutL [K03572]
- uvrD (PSPTO_5516): DNA helicase II [K03657; EC 5.6.2.4]
- sbcB (PSPTO_4316): exodeoxyribonuclease I [K01141; EC 3.1.11.1]
- xseA (PSPTO_1446): exodeoxyribonuclease VII, large subunit [K03601; EC 3.1.11.6]
- xseB (PSPTO_0700): exodeoxyribonuclease VII, small subunit [K03602; EC 3.1.11.6]
- recJ (PSPTO_1488): single-stranded-DNA-specific exonuclease RecJ [K07462; EC 3.1.-.-]
- ssB (PSPTO_0656): single-stranded DNA-binding protein [K03111]
- dnaE (PSPTO_1549): DNA polymerase III, alpha subunit [K02337; EC 2.7.7.7]
- dnaN (PSPTO_0002): DNA polymerase III, beta subunit [K02338; EC 2.7.7.7]
- dnaZX (PSPTO_3646): DNA polymerase III, subunits gamma and tau [K02343; EC 2.7.7.7]
- holA (PSPTO_4814): DNA polymerase III, delta subunit [K02340; EC 2.7.7.7]
- holB (PSPTO_3826): DNA polymerase III, delta prime subunit [K02341; EC 2.7.7.7]
- PSPTO_4665: exonuclease, putative [K02342; EC 2.7.7.7]
- dnaQ (PSPTO_3711): DNA polymerase III, epsilon subunit [K02342; EC 2.7.7.7]
- PSPTO_0470: exonuclease, putative [K02342; EC 2.7.7.7]
- holC (PSPTO_1270): DNA polymerase III, chi subunit [K02339; EC 2.7.7.7]
- ligA (PSPTO_3656): DNA ligase, NAD-dependent [K01972; EC 6.5.1.2]
- PSPTO_0382: DNA ligase, NAD-dependent, putative [K01972; EC 6.5.1.2]
- PSPTO_3388: DNA adenine methylase, putative [K06223; EC 2.1.1.72]

This pathway is Mismatch repair - Pseudomonas syringae pv. tomato DC3000.
KEGG pathway pst03430
Class: Genetic Information Processing > Replication and repair
